Lamtor1
Organism: Mus musculus (translated from human by orthology)
Evidence: text mining, prediction, high-throughput screens or automatic expansion of pathway diagrams; not curated as such by hand
Identifier: Q9CQ22
Protein name: Ragulator complex protein LAMTOR1

Text-mined or predicted regulation:
Transcription factors without a cited paper, each regulates transcription of Lamtor1: Atf3, Max, Nfe2, Usf1, Usf2 [ENCODE-proximal]; Ctcf, Tal1 [PAZAR, DoRothEA confidence D]; Irf9 [ReMap, DoRothEA confidence D]; Mitf [JASPAR, PAZAR, DoRothEA confidence C]